# Various types of N-glycan biosynthesis - Pungitius pungitius (ninespine stickleback)
KEGG pathway ppug00513
Organism: Pungitius pungitius (ninespine stickleback) (Eukaryotes > Animals > Fishes > other Teleostei)
Genes are placed on KEGG's reference pathway by orthology. The organism may not use every step.
Class: Metabolism > Glycan biosynthesis and metabolism

## Reactions
  (Glc)3 (GlcNAc)2 (Man)9 (PP-Dol)1 + Protein asparagine => Dolichyl diphosphate + (Glc)3 (GlcNAc)2 (Man)9 (Asn)1. Protein asparagine + G00008 <=> Dolichyl diphosphate + G00009 (R05976, EC 2.4.99.18). Catalysed by dolichyl-diphosphooligosaccharide---protein glycosyltransferase subunit 4: ost4 (119195412); dolichyl-diphosphooligosaccharide---protein glycosyltransferase: 119197672, 119219693; dolichyl-diphosphooligosaccharide---protein glycosyltransferase subunit 1 (ribophorin I): rpn1 (119230034); dolichyl-diphosphooligosaccharide---protein glycosyltransferase subunit 2 (ribophorin II): rpn2 (119229712); dolichyl-diphosphooligosaccharide---protein glycosyltransferase subunit DAD1/OST2: dad1 (119209868); dolichyl-diphosphooligosaccharide---protein glycosyltransferase subunit DDOST/WBP1: ddost (119223296); dolichyl-diphosphooligosaccharide---protein glycosyltransferase subunit MAGT1/TUSC3: magt1 (119210680), tusc3 (119218335); oligosaccharyltransferase complex subunit OSTC: ostc (119223565); transmembrane protein 258: tmem258 (119196649); dolichyl-diphosphooligosaccharide--protein glycosyltransferase subunit KCP2: krtcap2 (119197375).
  (GlcNAc)2 (Man)9 (Asn)1 => (GlcNAc)2 (Man)8 (Asn)1. H2O + G00011 <=> D-Mannose + G10694 (R06722, EC 3.2.1.209). Catalysed by endoplasmic reticulum Man9GlcNAc2 1,2-alpha-mannosidase: man1b1a (119226654).
  (GlcNAc)2 (Man)8 (Asn)1 => (GlcNAc)2 (Man)5 (Asn)1. G10694 + 3 H2O <=> G00012 + 3 D-Mannose (R12479, EC 3.2.1.113). Catalysed by mannosyl-oligosaccharide alpha-1,2-mannosidase: man1a1 (119194689), 119197986, man1a2 (119228357).
  (GlcNAc)2 (Man)5 (Asn)1 => (GlcNAc)3 (Man)5 (Asn)1. UDP-N-acetyl-D-glucosamine + G00012 <=> UDP + G00013 (R05983, EC 2.4.1.101). Catalysed by alpha-1,3-mannosyl-glycoprotein beta-1,2-N-acetylglucosaminyltransferase: mgat1a (119197606), mgat1b (119218773).
  (GlcNAc)3 (Man)5 (Asn)1 => (GlcNAc)3 (Man)3 (Asn)1. G00013 + 2 H2O <=> G00014 + 2 alpha-D-Mannose (R05984, EC 3.2.1.114). Catalysed by alpha-mannosidase II: man2a2 (119196376), man2a1 (119226927).
  (GlcNAc)3 (Man)3 (Asn)1 => (GlcNAc)4 (Man)3 (Asn)1. UDP-N-acetyl-D-glucosamine + G00014 <=> UDP + G00015 (R05985, EC 2.4.1.143). Catalysed by alpha-1,6-mannosyl-glycoprotein beta-1,2-N-acetylglucosaminyltransferase: si:ch73-91k6.2 (119194871), mgat2 (119195149).
  (GlcNAc)4 (Man)3 (Asn)1 => Core fucose. GDP-L-fucose + G00015 <=> GDP + Core fucose (R05988, EC 2.4.1.68). Catalysed by glycoprotein 6-alpha-L-fucosyltransferase: fut8b (119194748).
  Core fucose => (Gal)2 (GlcNAc)4 (LFuc)1 (Man)3 (Asn)1. 2 UDP-D-galactose + Core fucose <=> 2 UDP + G00017 (R05989, EC 2.4.1.38). Catalysed by beta-1,4-galactosyltransferase 1: 119199018, 119199020, b4galt1l (119211455); beta-1,4-galactosyltransferase 2: b4galt2 (119209336); beta-1,4-galactosyltransferase 3: si:dkey-199f5.8 (119197425), b4galt3 (119223251).
  (GlcNAc)3 (Man)3 (Asn)1 => (GlcNAc)3 (LFuc)1 (Man)3 (Asn)1. GDP-L-fucose + G00014 <=> GDP + G10770 (R09319, EC 2.4.1.68). Catalysed by glycoprotein 6-alpha-L-fucosyltransferase: fut8b.
  (Gal)1 (GlcNAc)3 (LFuc)1 (Man)3 (Asn)1 => (Gal)1 (GlcNAc)2 (LFuc)1 (Man)3 (Asn)1. G13057 + H2O <=> N-Acetyl-D-glucosamine + G13058 (R09323, EC 3.2.1.52). Catalysed by hexosaminidase: hexd (119212496).
  UDP-N-acetyl-D-glucosamine + N-Acetyl-D-glucosaminyldiphosphodolichol <=> UDP + N,N'-Chitobiosyldiphosphodolichol (R05970, EC 2.4.1.141). Catalysed by beta-1,4-N-acetylglucosaminyltransferase: alg13 (119217597); beta-1,4-N-acetylglucosaminyltransferase: alg14 (119198454).
  GDP-D-mannose + N,N'-Chitobiosyldiphosphodolichol <=> GDP + G00003 (R05972, EC 2.4.1.142). Catalysed by beta-1,4-mannosyltransferase: alg1 (119221009).
  GDP-D-mannose + G00003 <=> GDP + G00004 (R05973, EC 2.4.1.132). Catalysed by alpha-1,3/alpha-1,6-mannosyltransferase: alg2 (119197841).
  UDP-N-acetyl-D-glucosamine + G00015 <=> UDP + G00020 (R05987, EC 2.4.1.145). Catalysed by alpha-1,3-mannosylglycoprotein beta-1,4-N-acetylglucosaminyltransferase A/B: mgat4b (119210259), mgat4a (119228399).
  G00005 + GDP-D-mannose <=> G10526 + GDP (R06127, EC 2.4.1.131). Catalysed by alpha-1,2-mannosyltransferase: alg11 (119218192), 119229047.
  G10526 + GDP-D-mannose <=> G00006 + GDP (R06128, EC 2.4.1.131). Catalysed by alpha-1,2-mannosyltransferase: alg11, 119229047.
  GDP-D-mannose + G00004 <=> GDP + G00005 (R06238, EC 2.4.1.257). Catalysed by alpha-1,3/alpha-1,6-mannosyltransferase: alg2.
  Dolichyl phosphate D-mannose + G00006 <=> Dolichyl phosphate + G10595 (R06258, EC 2.4.1.258). Catalysed by alpha-1,3-mannosyltransferase: alg3 (119209405).
  Dolichyl phosphate D-mannose + G10596 <=> Dolichyl phosphate + G10597 (R06260, EC 2.4.1.260). Catalysed by alpha-1,6-mannosyltransferase: alg12 (119210230).
  Dolichyl phosphate D-mannose + G10597 <=> Dolichyl phosphate + G00007 (R06261, EC 2.4.1.261). Catalysed by alpha-1,2-mannosyltransferase: alg9 (119215745).

## Interactions and regulation (reference wiring, genes placed by orthology)
  Key: -> activation, -| inhibition, => induced expression, =| repressed expression, --- binding, -+- dissociation, ..> indirect effect, -/- lost interaction, ... state change.
  man1b1a is linked to man1a1/man1a2/119197986 [MAN1A_C] (relation type not given)
  man1a1/man1a2/119197986 [MAN1A_C] is linked to mgat1a/mgat1b (relation type not given)
  mgat1a/mgat1b is linked to man2a2/man2a1 (relation type not given)
  man2a2/man2a1 is linked to mgat2/si:ch73-91k6.2 (relation type not given)

## Other genes on the map
  st3gal3b (119208413): N-acetyllactosaminide alpha-2,3-sialyltransferase (sialyltransferase 6) [K00781; EC 2.4.3.6]
  st3gal3a (119216880): N-acetyllactosaminide alpha-2,3-sialyltransferase (sialyltransferase 6) [K00781; EC 2.4.3.6]
  b4galnt3b (119196592): beta-1,4-N-acetylgalactosaminyltransferase 3 [K09656; EC 2.4.1.244]
  b4galnt4a (119195585): beta-1,4-N-acetylgalactosaminyltransferase 4 [K09657; EC 2.4.1.244]
  119198262: carbohydrate 4-sulfotransferase 8 [K09672; EC 2.8.2.-]
  hexa (119195453): hexosaminidase [K12373; EC 3.2.1.52]
  hexb (119226965): hexosaminidase [K12373; EC 3.2.1.52]
  mgat4c (119196245): LOW QUALITY PROTEIN: alpha-1,3-mannosyl-glycoprotein 4-beta-N-acetylglucosaminyltransferase C [K13748; EC 2.4.1.201, 2.4.1.145]

## Modules complete in this genome
  N-glycosylation by oligosaccharyltransferase (M00072)
